A KEGG organism pathway
Organism: Pieris napi (green-veined white) (Eukaryotes > Animals > Insects > Lepidoptera)
The steps and any description are KEGG's general ones. This genome's genes are matched to them by orthology.

Reactions:
Malonyl-[acp] methyl ester => 3-Ketoglutaryl-[acp] methyl ester. Malonyl-[acp] methyl ester + Malonyl-[acyl-carrier protein] <=> 3-Ketoglutaryl-[acp] methyl ester + CO2 + Acyl-carrier protein (R10115, EC 2.3.1.179). Catalysed by 3-oxoacyl-[acyl-carrier-protein] synthase II: 125054766.
Glutaryl-[acp] methyl ester => 3-Ketopimeloyl-[acp] methyl ester. Glutaryl-[acp] methyl ester + Malonyl-[acyl-carrier protein] <=> 3-Ketopimeloyl-[acp] methyl ester + CO2 + Acyl-carrier protein (R10119, EC 2.3.1.179). Catalysed by 3-oxoacyl-[acyl-carrier-protein] synthase II: 125054766.
Biotin => Biotinyl-5'-AMP. ATP + Biotin <=> Diphosphate + Biotinyl-5'-AMP (R01074, EC 6.3.4.10, 6.3.4.11, 6.3.4.15, 6.3.4.9). Catalysed by biotin---protein ligase: Hcs (125054105).
Biotinyl-5'-AMP => Holo-[carboxylase]. Biotinyl-5'-AMP + Apo-[carboxylase] <=> AMP + Holo-[carboxylase] (R05145, EC 6.3.4.10, 6.3.4.11, 6.3.4.15, 6.3.4.9). Catalysed by biotin---protein ligase: Hcs.

Name of this pathway: Biotin metabolism - Pieris napi (green-veined white)
KEGG pathway pnap00780
Class: Metabolism > Metabolism of cofactors and vitamins
